Coenzyme A biosynthesis in Afifella marina DSM 2698

Class: Cofactor biosynthesis. Proteins placed by automatic annotation (unreviewed entries).

Sub-pathway: CoA from (R)-pantothenate
Step 1 of 5: pantothenate kinase (EC 2.7.1.33). Genes: coaA (SAMN03080610_01920, A0A1G5NDU9)
  (R)-pantothenate + ATP = (R)-4'-phosphopantothenate + ADP + H(+) [RHEA:16373]
Step 3 of 5: phosphopantothenoylcysteine decarboxylase (EC 4.1.1.36); phosphopantothenate--cysteine ligase (CTP) (EC 6.3.2.5). Genes: coaBC (SAMN03080610_01820, A0A1G5NCC6)
  N-[(R)-4-phosphopantothenoyl]-L-cysteine + H(+) = (R)-4'-phosphopantetheine + CO2 [RHEA:16793]
  (R)-4'-phosphopantothenate + L-cysteine + CTP = N-[(R)-4-phosphopantothenoyl]-L-cysteine + CMP + diphosphate + H(+) [RHEA:19397]
Step 4 of 5: pantetheine-phosphate adenylyltransferase (EC 2.7.7.3). Genes: coaD (SAMN03080610_01986, A0A1G5NI62)
  (R)-4'-phosphopantetheine + ATP + H(+) = 3'-dephospho-CoA + diphosphate [RHEA:19801]
Step 5 of 5: dephospho-CoA kinase (EC 2.7.1.24). Genes: coaE (SAMN03080610_01936, A0A1G5NFT1)
  3'-dephospho-CoA + ATP = ADP + CoA + H(+) [RHEA:18245]
